Organism: Virgibacillus profundi. Proteins placed by automatic annotation (unreviewed entries).

Member: beta-ketoacyl-[acyl-carrier-protein] synthase III (EC 2.3.1.180); branched-chain beta-ketoacyl-[acyl-carrier-protein] synthase (EC 2.3.1.300). Genes: fabH (CIL05_12465, A0A2A2ID58)
  malonyl-[ACP] + acetyl-CoA + H(+) = 3-oxobutanoyl-[ACP] + CO2 + CoA [RHEA:12080]
  2-methylpropanoyl-CoA + malonyl-[ACP] + H(+) = 4-methyl-3-oxopentanoyl-[ACP] + CO2 + CoA [RHEA:42268]
  butanoyl-CoA + malonyl-[ACP] + H(+) = 3-oxohexanoyl-[ACP] + CO2 + CoA [RHEA:42248]
  3-methylbutanoyl-CoA + malonyl-[ACP] + H(+) = 5-methyl-3-oxohexanoyl-[ACP] + CO2 + CoA [RHEA:42272]
  hexanoyl-CoA + malonyl-[ACP] + H(+) = 3-oxooctanoyl-[ACP] + CO2 + CoA [RHEA:42256]
  propanoyl-CoA + malonyl-[ACP] + H(+) = 3-oxopentanoyl-[ACP] + CO2 + CoA [RHEA:42244]
  (2S)-2-methylbutanoyl-CoA + malonyl-[ACP] + H(+) = (4S)-4-methyl-3-oxohexanoyl-[ACP] + CO2 + CoA [RHEA:42276]
  heptanoyl-CoA + malonyl-[ACP] + H(+) = 3-oxononanoyl-[ACP] + CO2 + CoA [RHEA:42260]
  pentanoyl-CoA + malonyl-[ACP] + H(+) = 3-oxoheptanoyl-[ACP] + CO2 + CoA [RHEA:42252]
Member: 3-oxoacyl-[acyl-carrier-protein] reductase (EC 1.1.1.100). Genes: CIL05_08810 (A0A2A2IE17)
  a (3R)-hydroxyacyl-[ACP] + NADP(+) = a 3-oxoacyl-[ACP] + NADPH + H(+) [RHEA:17397]
Member: beta-ketoacyl-[acyl-carrier-protein] synthase I (EC 2.3.1.41); beta-ketoacyl-[acyl-carrier-protein] synthase II (EC 2.3.1.179). Genes: fabF (CIL05_12460, A0A2A2IDQ8), fabF (CIL05_09510, A0A2A2IEN0)
  a fatty acyl-[ACP] + malonyl-[ACP] + H(+) = a 3-oxoacyl-[ACP] + holo-[ACP] + CO2 [RHEA:22836]
  (9Z)-hexadecenoyl-[ACP] + malonyl-[ACP] + H(+) = 3-oxo-(11Z)-octadecenoyl-[ACP] + holo-[ACP] + CO2 [RHEA:55040]
Other members. Genes: accB (CIL05_14105, A0A2A2IDF3), acpP (CIL05_08815, A0A2A2IG44)

Pathway: fatty acid biosynthesis (lipid metabolism) in Virgibacillus profundi.
